A KEGG organism pathway
Organism: Rhizobium johnstonii (Prokaryotes > Bacteria > Alphaproteobacteria > Rhizobium)
Projected from a reference pathway through KEGG orthologs, so not all of it need apply to this organism.

[Reaction sequence 1]
Step 1: D-Glucose 1-phosphate => dTDP-glucose. dTTP + D-Glucose 1-phosphate <=> Diphosphate + dTDP-glucose (R02328, EC 2.7.7.24). Catalysed by glucose-1-phosphate thymidylyltransferase: rmlA (RL1623), RL0795.
Step 2: dTDP-glucose => dTDP-4-oxo-6-deoxy-D-glucose. dTDP-glucose <=> dTDP-4-oxo-6-deoxy-D-glucose + H2O (R06513, EC 4.2.1.46). Catalysed by dTDP-glucose 4,6-dehydratase: rffG (RL1625).
Step 3: dTDP-4-oxo-6-deoxy-D-glucose <=> dTDP-4-dehydro-beta-L-rhamnose (R06514, EC 5.1.3.13). Catalysed by dTDP-4-dehydrorhamnose 3,5-epimerase: RL0243, rmlC (RL1626).
Step 4: dTDP-4-dehydro-beta-L-rhamnose => dTDP-L-rhamnose. dTDP-L-rhamnose + NADP+ <=> dTDP-4-dehydro-beta-L-rhamnose + NADPH + H+ (R02777, EC 1.1.1.133). Catalysed by dTDP-4-dehydrorhamnose reductase: rfbD (RL1624).

The pathway described above: Polyketide sugar unit biosynthesis - Rhizobium johnstonii
KEGG pathway rle00523
Class: Metabolism > Metabolism of terpenoids and polyketides

[Modules complete in this genome]
* dTDP-L-Rha biosynthesis, Glc-1P => dTDP-L-Rha (M00793)
